Organism: Corythaeola cristata. Proteins placed by automatic annotation (unreviewed entries).

Member: hexokinase (EC 2.7.1.1); glucokinase (EC 2.7.1.2). Genes: Hk1_1 (CORCRI_R09022, A0A851LQT2)
  D-glucose + ATP = D-glucose 6-phosphate + ADP + H(+) [RHEA:17825]
  a D-hexose + ATP = a D-hexose 6-phosphate + ADP + H(+) [RHEA:22740]
Member: hexokinase (EC 2.7.1.1); glucokinase (EC 2.7.1.2). Genes: Hk1_0 (CORCRI_R08863, A0A851LFK9)
  D-glucose + ATP = D-glucose 6-phosphate + ADP + H(+) [RHEA:17825]
  a D-hexose + ATP = a D-hexose 6-phosphate + ADP + H(+) [RHEA:22740]
  D-fructose + ATP = D-fructose 6-phosphate + ADP + H(+) [RHEA:16125]
Member: hexokinase (EC 2.7.1.1); glucokinase (EC 2.7.1.2). Genes: Hk3 (CORCRI_R09173, A0A851LZ65)
  D-glucose + ATP = D-glucose 6-phosphate + ADP + H(+) [RHEA:17825]
  a D-hexose + ATP = a D-hexose 6-phosphate + ADP + H(+) [RHEA:22740]
  D-fructose + ATP = D-fructose 6-phosphate + ADP + H(+) [RHEA:16125]
  D-mannose + ATP = D-mannose 6-phosphate + ADP + H(+) [RHEA:11028]

Pathway: hexose metabolism (carbohydrate metabolism) in Corythaeola cristata.
